Mannan Metabolism in Bacillus alcalophilus ATCC 27647 CGMCC 1 3604 AV1934
Subsystem of EMBL GEMs Bacillus alcalophilus ATCC 27647 CGMCC 1 3604 AV1934, a genome-scale metabolic model of Bacillus alcalophilus ATCC 27647 CGMCC 1 3604 AV1934. It holds 3 reactions and 1 gene.
The model file names no subsystems; reactions are grouped by the subsystem or pathway that their identifiers have in BiGG, VMH, KEGG or MetaCyc, so a group may be only a fragment of its pathway.

- H2O + Mannotetraose -> D-Mannose + Mannotriose (beta-1,4) in the cytosol. Mannase, encoded by WP_004428257.1.
- H2O + Mannotriose (beta-1,4) -> D-Mannose + Mannobiose (beta-1,4) in the cytosol. Mannase, encoded by WP_004428257.1.
- H2O + Mannobiose (beta-1,4) -> 2 D-Mannose in the cytosol. Mannase, encoded by WP_004428257.1.